Organism: Zea mays CML333
Source: MaizeGDB_E2P2_CML333 E2P2 pathway table (computationally predicted pathway/genome database)

Steps:
1. α-linolenate + NADPH + dioxygen + H+ => (9Z,12Z)-15,16-epoxyoctadeca-9,12-dienoate + NADP+ + H2O (EC 1.14.13)
   no enzyme is linked to this step in the database
2. (9Z,12Z)-15,16-epoxyoctadeca-9,12-dienoate + H2O => (9Z,12Z)-15,16-dihydroxyoctadeca-9,12-dienoate (EC 3.3.2.10)
   no enzyme is linked to this step in the database
3. α-linolenate + dioxygen + NADPH + H+ => (12Z,15Z)-9,10-epoxyoctadeca-12,15-dienoate + NADP+ + H2O (EC 1.14.13)
   no enzyme is linked to this step in the database
4. (12Z,15Z)-9,10-epoxyoctadeca-12,15-dienoate + H2O => (12Z,15Z)-9,10-dihydroxyoctadeca-12,15-dienoate (EC 3.3.2.10)
   no enzyme is linked to this step in the database
5. α-linolenate + dioxygen + NADPH + H+ => (9Z,15Z)-12,13-epoxy-octadeca-9,15-dienoate + NADP+ + H2O (EC 1.14.13)
   no enzyme is linked to this step in the database
6. (9Z,15Z)-12,13-epoxy-octadeca-9,15-dienoate + H2O => (9Z,15Z)-12,13-dihydroxyoctadeca-9,15-dienoate (EC 3.3.2.10)
   no enzyme is linked to this step in the database
7. a [glycerolipid]-linoleate + 2 ferrocytochrome b5 + dioxygen + 2 H+ => a [glycerolipid]-vernolate + 2 ferricytochrome b5 + H2O (EC 1.14.18)
   no enzyme is linked to this step in the database
8. vernolate + NADPH + dioxygen + H+ => 9,10-12,13-diepoxyoctadecanoate + NADP+ + H2O (EC 1.14.13)
   no enzyme is linked to this step in the database
9. vernolate + H2O => (9Z)-12,13-dihydroxyoctadeca-9-enoate (EC 3.3.2.10)
   enzyme: soluble epoxide hydrolase, encoded by Zm00026ab013230, Zm00026ab032860, Zm00026ab032870, Zm00026ab044580, Zm00026ab063630, Zm00026ab084020, Zm00026ab128120, Zm00026ab134480, Zm00026ab146390, Zm00026ab159460, Zm00026ab159940, Zm00026ab213570, Zm00026ab223430, Zm00026ab287410, Zm00026ab399230, Zm00026ab411290
10. (9Z)-12,13-dihydroxyoctadeca-9-enoate + dioxygen + NADPH + H+ => (9Z)-12,13,17-trihydroxyoctadeca-9-enoate + NADP+ + H2O (EC 1.14.13)
   no enzyme is linked to this step in the database
11. oleate + NADPH + dioxygen + H+ => 9,10-epoxystearate + NADP+ + H2O (EC 1.14.13)
   no enzyme is linked to this step in the database

Genes (16): Zm00026ab013230, Zm00026ab032860, Zm00026ab032870, Zm00026ab044580, Zm00026ab063630, Zm00026ab084020, Zm00026ab128120, Zm00026ab134480, Zm00026ab146390, Zm00026ab159460, Zm00026ab159940, Zm00026ab213570, Zm00026ab223430, Zm00026ab287410, Zm00026ab399230, Zm00026ab411290

Pathway name: poly-hydroxy fatty acids biosynthesis

Identifier: PWY-6710
Synonyms: free fatty acid epoxidation via a P450
Pathway class: Hydroxylated Fatty Acid Biosynthesis
Linked pathways: 9,10-epoxystearate -> cutin biosynthesis
Evidence in the reference record: experimental
References: PMID 19120447

Summary (from the reference record of this pathway):
An Arabidopsis cytochrome P450, CYP77A4, was shown to catalyze expoxidation of free fatty acids, the first one of its kind characterized in plants [PMID 19120447]. The epoxides can be further metabolized by epoxide hydrolases and fatty acid hydroxylases to diols and poly-hydroxy fatty acids. Some of the derived metabolites are cutin monomers, i.e. 18-hydroxy-9,10-epoxystearate (see cutin biosynthesis), some others have antifungal properties possibly involved in plant defense, i.e. 12,13,17-trihydroxyoctadeca-9-enoate.
